Pathway: Oxidative phosphorylation - Hymenobacter sublimis
KEGG pathway hsb00190
Organism: Hymenobacter sublimis (Prokaryotes > Bacteria > Bacteroidota > Hymenobacter)
Genes are placed on KEGG's reference pathway by orthology. The organism may not use every step.
Only part of this genome's gene assignments is listed here.
Class: Metabolism > Energy metabolism

[Reactions]
- Succinate + Quinone => Fumarate + Hydroquinone. Quinone + Succinate <=> Hydroquinone + Fumarate (R02164, EC 1.3.5.1). Catalysed by succinate dehydrogenase flavoprotein subunit: MWH26_04240; succinate dehydrogenase iron-sulfur subunit: MWH26_04235; succinate dehydrogenase cytochrome b subunit: MWH26_04245.
- Ubiquinone + NADH + H+ => Ubiquinol + NAD+. Ubiquinone + NADH + H+ + 4 H+ <=> Ubiquinol + NAD+ + 4 H+ (R11945, EC 7.1.1.2). Catalysed by NADH-quinone oxidoreductase subunit A: MWH26_01475; NADH-quinone oxidoreductase subunit B: MWH26_01470; NADH-quinone oxidoreductase subunit C: MWH26_01465; NADH-quinone oxidoreductase subunit D: MWH26_01460; NADH-quinone oxidoreductase subunit E: MWH26_01455; NADH-quinone oxidoreductase subunit F: nuoF (MWH26_01450); NADH-quinone oxidoreductase subunit H: nuoH (MWH26_01440); NADH-quinone oxidoreductase subunit I: MWH26_01435; NADH-quinone oxidoreductase subunit J: MWH26_01430; NADH-quinone oxidoreductase subunit K: nuoK (MWH26_01400); NADH-quinone oxidoreductase subunit L: nuoL (MWH26_01395); NADH-quinone oxidoreductase subunit M: MWH26_01390; NADH-quinone oxidoreductase subunit N: MWH26_01385.

[Other genes on the map]
- ppk1 (MWH26_06705): polyphosphate kinase 1 [K00937; EC 2.7.4.1]
- ppk1 (MWH26_16050): polyphosphate kinase 1 [K00937; EC 2.7.4.1]
- MWH26_00300: inorganic diphosphatase [K01507; EC 3.6.1.1]
- MWH26_13545: inorganic diphosphatase [K01507; EC 3.6.1.1]
- atpB (MWH26_00260): F-type H+-transporting ATPase subunit a [K02108]
- atpE (MWH26_00265): F-type H+-transporting ATPase subunit c [K02110]
- atpA (MWH26_00280): F0F1 ATP synthase subunit alpha [K02111; EC 7.1.2.2, 7.2.2.1]
- atpD (MWH26_02340): F0F1 ATP synthase subunit beta [K02112; EC 7.1.2.2, 7.2.2.1]
- atpH (MWH26_00275): F-type H+-transporting ATPase subunit delta [K02113]
- atpC (MWH26_02345): F-type H+-transporting ATPase subunit epsilon [K02114]
- atpG (MWH26_00285): F-type H+-transporting ATPase subunit gamma [K02115]
- cyoE (MWH26_12935): heme o synthase [K02257; EC 2.5.1.141]
- MWH26_12940: COX15/CtaA family protein [K02259; EC 1.17.99.9]
- MWH26_12945: cbb3-type cytochrome c oxidase subunit I [K02274; EC 7.1.1.9]
- MWH26_12950: cytochrome c oxidase subunit II [K02275; EC 7.1.1.9]
- MWH26_07775: cytochrome c oxidase subunit 3 [K02276; EC 7.1.1.9]
- MWH26_12925: cytochrome c oxidase subunit 3 [K02276; EC 7.1.1.9]
- MWH26_12930: cytochrome c oxidase subunit 3 [K02276; EC 7.1.1.9]
- MWH26_01525: NAD(P)/FAD-dependent oxidoreductase [K03885; EC 1.6.5.9]
- MWH26_10280: NAD(P)/FAD-dependent oxidoreductase [K03885; EC 1.6.5.9]
- MWH26_11110: c-type cytochrome [K08738]

[Modules complete in this genome]
- Cytochrome c oxidase, prokaryotes (M00155)
- F-type ATPase, prokaryotes and chloroplasts (M00157)
